Isopentenyl diphosphate biosynthesis via mevalonate pathway in Pseudocercospora fijiensis CIRAD86

Class: Isoprenoid biosynthesis. Proteins placed by automatic annotation (unreviewed entries).

Sub-pathway: isopentenyl diphosphate from (R)-mevalonate
Step 1 of 3: mevalonate kinase (EC 2.7.1.36). Genes: MYCFIDRAFT_156106 (M2ZMM7)
  (R)-mevalonate + ATP = (R)-5-phosphomevalonate + ADP + H(+) [RHEA:17065]
Step 2 of 3: phosphomevalonate kinase (EC 2.7.4.2). Genes: MYCFIDRAFT_36927 (M2YL10)
  (R)-5-phosphomevalonate + ATP = (R)-5-diphosphomevalonate + ADP [RHEA:16341]
Step 3 of 3: diphosphomevalonate decarboxylase (EC 4.1.1.33). Genes: MYCFIDRAFT_71007 (M3B5Z7)
  (R)-5-diphosphomevalonate + ATP = isopentenyl diphosphate + ADP + CO2 + phosphate [RHEA:23732]
